One subsystem of 52773.3 (emmamglass/PATHGENN), a genome-scale metabolic model of Schaalia meyeri: 12 reactions and 10 genes.
The model file names no subsystems; reactions are grouped by the subsystem or pathway that their identifiers have in BiGG, VMH, KEGG or MetaCyc, so a group may be only a fragment of its pathway.
Identifiers like amy:ADJ76_05595 are KEGG genes, often of other species, which seem to stand in for this genome's matching genes.

reaction | equation | compartment | EC | gene rule | PMID
Cdp-Me Kinase | 4--cytidine5-diphospho-2-C-methyl-D-erythritol + ATP <-> 2-phospho-4--cytidine5-diphospho-2-C-methyl-D-erythritol + ADP + H+ | cytosol | 2.7.1.148 | amy:ADJ76_05595 | -
1-Deoxy-D-xylulose-5-phosphate isomeroreductase | 2-C-methyl-D-erythritol4-phosphate + NADP <-> NADPH + H+ + 1-deoxy-D-xylulose5-phosphate | cytosol | 1.1.1.267 | amy:ADJ76_03685 | -
2-C-methyl-D-erythritol 2,4-cyclodiphosphate synthase | 2-C-methyl-D-erythritol2-4-cyclodiphosphate + CMP -> 2-phospho-4--cytidine5-diphospho-2-C-methyl-D-erythritol | cytosol | 4.6.1.12 | amy:ADJ76_06700 | -
(E)-4-hydroxy-3-methylbut-2-en-1-yl-diphosphate:oxidized ferredoxin | 2 H+ + 2-C-methyl-D-erythritol2-4-cyclodiphosphate + 2 Reducedferredoxin <-> H2O + 1-Hydroxy-2-methyl-2-butenyl 4-diphosphate + 2 Oxidizedferredoxin | cytosol | 1.17.7.1 | amy:ADJ76_03675 | -
(E)-4-hydroxy-3-methylbut-2-en-1-yl diphosphate reductase | 1-Hydroxy-2-methyl-2-butenyl 4-diphosphate + NADH + H+ -> DMAPP + H2O + NAD | cytosol | 1.17.1.2 | amy:ADJ76_01125 or mtho:MOTHE_c13140 | -
(2E,6E)-farnesyl diphosphate synthetase | Isopentenyldiphosphate + DMAPP -> PPi + H+ + Geranyldiphosphate | cytosol | 2.5.1.1 | amy:ADJ76_03820 | -
Z-farnesyl diphosphate synthase | Geranyldiphosphate + Isopentenyldiphosphate -> (2Z,6E)-Farnesyl diphosphate + PPi + H+ | cytosol | 2.5.1.68 | amy:ADJ76_01105 | -
(2E,6E)-farnesyl diphosphate synthase | Isopentenyldiphosphate + Geranyldiphosphate -> Farnesyldiphosphate + PPi + H+ | cytosol | 2.5.1.10 | amy:ADJ76_03820 | -
Trans,Trans-Farnesyl-Diphosphate:Isopentenyl-Diphosphate Farnesyltranstransferase | Isopentenyldiphosphate + Farnesyldiphosphate -> PPi + H+ + Geranylgeranyl diphosphate | cytosol | 2.5.1.29 | amy:ADJ76_03820 | -
Heppp Synthase | 4 Isopentenyldiphosphate + Farnesyldiphosphate -> all-trans-Heptaprenyl diphosphate + 4 PPi + 4 H+ | cytosol | 2.5.1.30 | amy:ADJ76_06140 | -
(E)-4-hydroxy-3-methylbut-2-en-1-yl diphosphate reductase | NADPH + H+ + 1-Hydroxy-2-methyl-2-butenyl 4-diphosphate -> Isopentenyldiphosphate + H2O + NADP | cytosol | 1.17.1.2 | amy:ADJ76_01125 or mtho:MOTHE_c13140 | -
Di-Trans,Poly-Cis-Decaprenyl-Diphosphate:Isopentenyl-Diphosphate | trans,trans,cis-Geranylgeranyl diphosphate + 7 Isopentenyldiphosphate -> 7 PPi + 7 H+ + Bactoprenyl diphosphate | cytosol | 2.5.1.31 | soo:FBF35_03530 | -

Genes: amy:ADJ76_01125, mtho:MOTHE_c13140, amy:ADJ76_05595, amy:ADJ76_01105, amy:ADJ76_03820, amy:ADJ76_06140, amy:ADJ76_03685, amy:ADJ76_06700, soo:FBF35_03530, amy:ADJ76_03675

Subsystem: Terpenoid backbone biosynthesis